L-lysine degradation via saccharopine pathway in Lachnellula occidentalis

Class: Amino-acid degradation. Proteins placed by automatic annotation (unreviewed entries).

Other members. Genes: KGD2 (LOCC1_G002023, A0A8H8UH94)
